Chorismate biosynthesis in Amycolatopsis decaplanina DSM 44594

Class: Metabolic intermediate biosynthesis. Proteins placed by automatic annotation (unreviewed entries).

Sub-pathway: chorismate from D-erythrose 4-phosphate and phosphoenolpyruvate
Step 1 of 7: 3-deoxy-7-phosphoheptulonate synthase (EC 2.5.1.54). Genes: H074_31612 (M2WW43), H074_33499 (M2XTM8), H074_06087 (M2YNF1), H074_29593 (M2Z0S8), H074_21147 (M2Z9W1), H074_10315 (M2ZKZ3)
  D-erythrose 4-phosphate + phosphoenolpyruvate + H2O = 7-phospho-2-dehydro-3-deoxy-D-arabino-heptonate + phosphate [RHEA:14717]
Step 2 of 7: 3-dehydroquinate synthase (EC 4.2.3.4). Genes: aroB (H074_16761, M2XFN1)
  7-phospho-2-dehydro-3-deoxy-D-arabino-heptonate = 3-dehydroquinate + phosphate [RHEA:21968]
Step 3 of 7: 3-dehydroquinate dehydratase (EC 4.2.1.10). Genes: aroQ (H074_16766, M2YY28)
  3-dehydroquinate = 3-dehydroshikimate + H2O [RHEA:21096]
Step 5 of 7: shikimate kinase (EC 2.7.1.71). Genes: aroK (H074_16751, M2ZHL8)
  shikimate + ATP = 3-phosphoshikimate + ADP + H(+) [RHEA:13121]
Step 6 of 7: 3-phosphoshikimate 1-carboxyvinyltransferase (EC 2.5.1.19). Genes: aroA (H074_01882, M2XUM6), aroA (H074_38848, M2Y6G3)
  3-phosphoshikimate + phosphoenolpyruvate = 5-O-(1-carboxyvinyl)-3-phosphoshikimate + phosphate [RHEA:21256]
Step 7 of 7: chorismate synthase (EC 4.2.3.5). Genes: aroC (H074_16746, M2ZG16)
  5-O-(1-carboxyvinyl)-3-phosphoshikimate = chorismate + phosphate [RHEA:21020]
